# Caffeine metabolism - Ceratitis capitata (Mediterranean fruit fly)
KEGG pathway ccat00232
Organism: Ceratitis capitata (Mediterranean fruit fly) (Eukaryotes > Animals > Insects > Diptera)
Projected from a reference pathway through KEGG orthologs, so not all of it need apply to this organism.
Only part of this genome's gene assignments is listed here.
Class: Metabolism > Biosynthesis of other secondary metabolites

Reactions:
  1-Methylxanthine => 1-Methyluric acid. 1-Methylxanthine + H2O + Oxygen <=> 1-Methyluric acid + Hydrogen peroxide (R07942, EC 1.17.3.2). Catalysed by xanthine dehydrogenase/oxidase: 101450812, 101450997, ry (101454827), 101456672.
  1,3,7-Trimethyluric acid => 3,6,8-Trimethylallantoin. 1,3,7-Trimethyluric acid + Oxygen + 2 H2O <=> 3,6,8-Trimethylallantoin + CO2 + Hydrogen peroxide (R07981, EC 1.7.3.3). Catalysed by urate oxidase: Uro (101459269), 101459637.
  1,7-Dimethylxanthine => 1,7-Dimethyluric acid. 1,7-Dimethylxanthine + Oxygen + H2O <=> 1,7-Dimethyluric acid + Hydrogen peroxide (R07977, EC 1.17.3.2). Catalysed by xanthine dehydrogenase/oxidase: 101450812, 101450997, ry, 101456672.
  Theobromine => 3,7-Dimethyluric acid. Theobromine + H2O + Oxygen <=> 3,7-Dimethyluric acid + Hydrogen peroxide (R07978, EC 1.17.3.2). Catalysed by xanthine dehydrogenase/oxidase: 101450812, 101450997, ry, 101456672.
  7-Methylxanthine => 7-Methyluric acid. 7-Methylxanthine + Oxygen + H2O <=> 7-Methyluric acid + Hydrogen peroxide (R07979, EC 1.17.3.2). Catalysed by xanthine dehydrogenase/oxidase: 101450812, 101450997, ry, 101456672.
